Thiamine metabolism in Bacillus timonensis 10403023
Subsystem of AGORA2 Bacillus timonensis 10403023, a genome-scale metabolic model of Bacillus timonensis 10403023, version 2.01. It holds 9 reactions and 16 genes.

1. Glycine oxidase, EC 1.4.3.19
   Glycine + O2 → Hydrogen peroxide + Iminoglycine  (cytosol)
   Genes: g.23344.CDS.985
   MetaNetX MNXR94114

2. GLYO1
   Glycine + H2O + O2 → glyoxylate + Hydrogen peroxide + Ammonium  (cytosol)
   Genes: g.23344.CDS.985

3. thiazole phosphate synthesis
   ATP + L-cysteine + 1-deoxy-D-xylulose 5-phosphate + L-tyrosine → 4-Hydroxy-benzyl alcohol + 4-Methyl-5-(2-phosphoethyl)-thiazole + L-alanine + AMP + CO2 + H2O + H+ + Diphosphate  (cytosol)
   Genes: g.23344.CDS.870 and unknown gene and g.23344.CDS.135 and (g.23344.CDS.727 or g.23344.CDS.3829 or g.23344.CDS.3380) and unknown gene and g.23344.CDS.1845
   MetaNetX MNXR69971

4. thiamine-phosphate diphosphorylase, EC 2.5.1.3
   2-Methyl-4-amino-5-hydroxymethylpyrimidine diphosphate + 4-Methyl-5-(2-phosphoethyl)-thiazole + H+ → Diphosphate + Thiamin monophosphate  (cytosol)
   Genes: g.23344.CDS.1270 or g.23344.CDS.138
   MetaNetX MNXR55960

5. thiamine-phosphate kinase, EC 2.7.4.16
   ATP + Thiamin monophosphate → ADP + Thiamine diphosphate  (cytosol)
   Genes: g.23344.CDS.4656

6. thiaminase, EC 3.5.99.2
   H2O + Thiamin → 4-Amino-5-hydroxymethyl-2-methylpyrimidine + 4-Methyl-5-(2-hydroxyethyl)-thiazole + H+  (cytosol)
   Genes: g.23344.CDS.1691 or (g.23344.CDS.4589 or g.23344.CDS.812)
   MetaNetX MNXR5106

7. hydroxymethylpyrimidine kinase (ATP), EC 2.7.1.49
   4-Amino-5-hydroxymethyl-2-methylpyrimidine + ATP → 4-Amino-2-methyl-5-phosphomethylpyrimidine + ADP + H+  (cytosol)
   Genes: g.23344.CDS.1813 or g.23344.CDS.1229
   MetaNetX MNXR2985

8. phosphomethylpyrimidine kinase, EC 2.7.4.7
   4-Amino-2-methyl-5-phosphomethylpyrimidine + ATP → 2-Methyl-4-amino-5-hydroxymethylpyrimidine diphosphate + ADP  (cytosol)
   Genes: g.23344.CDS.1813 or g.23344.CDS.1229
   MetaNetX MNXR69768

9. hydroxyethylthiazole kinase, EC 2.7.1.50
   4-Methyl-5-(2-hydroxyethyl)-thiazole + ATP → 4-Methyl-5-(2-phosphoethyl)-thiazole + ADP + H+  (cytosol)
   Genes: g.23344.CDS.1417
   MetaNetX MNXR2946

Genes: g.23344.CDS.985, g.23344.CDS.1417, g.23344.CDS.1813, g.23344.CDS.1229, g.23344.CDS.870, g.23344.CDS.135, g.23344.CDS.727, g.23344.CDS.3829, g.23344.CDS.3380, g.23344.CDS.1845, g.23344.CDS.1691, g.23344.CDS.4589, g.23344.CDS.812, g.23344.CDS.4656, g.23344.CDS.1270, g.23344.CDS.138